7,8-dihydroneopterin triphosphate biosynthesis in Candidatus Acidiferrum panamense

Class: Cofactor biosynthesis. Proteins placed by automatic annotation (unreviewed entries).

Sub-pathway: 7,8-dihydroneopterin triphosphate from GTP
Step 1 of 1: GTP cyclohydrolase I (EC 3.5.4.16). Genes: folE (HRJ53_10720, A0A7V8NQ34)
  GTP + H2O = 7,8-dihydroneopterin 3'-triphosphate + formate + H(+) [RHEA:17473]
